Organism: Peptostreptococcus russellii. Proteins placed by automatic annotation (unreviewed entries).

Member: fructose-bisphosphatase (EC 3.1.3.11). Genes: fbp (SAMN05216454_102107, A0A1H8FHH9), fbp (UF10_05235, A0A2P7Q046)
  beta-D-fructose 1,6-bisphosphate + H2O = beta-D-fructose 6-phosphate + phosphate [RHEA:11064]
Member: pyruvate, water dikinase (EC 2.7.9.2). Genes: UF10_01725 (A0A2P7Q2E9)
  pyruvate + ATP + H2O = phosphoenolpyruvate + AMP + phosphate + 2 H(+) [RHEA:11364]
Member: glucose-6-phosphate isomerase (EC 5.3.1.9). Genes: pgi (SAMN05216454_10696, A0A1H8HVH6), pgi (UF10_08930, A0A2P7PZ26)
  alpha-D-glucose 6-phosphate = beta-D-fructose 6-phosphate [RHEA:11816]
Member: triose-phosphate isomerase (EC 5.3.1.1). Genes: tpiA (SAMN05216454_103123, A0A1H8G9P2), tpiA (UF10_01185, A0A2P7Q263)
  D-glyceraldehyde 3-phosphate = dihydroxyacetone phosphate [RHEA:18585]
Member: pyruvate carboxylase (EC 6.4.1.1). Genes: SAMN05216454_1231 (A0A1H8K5F1), UF10_06560 (A0A2P7PZZ5)
  hydrogencarbonate + pyruvate + ATP = oxaloacetate + ADP + phosphate + H(+) [RHEA:20844]

Pathway: gluconeogenesis (carbohydrate biosynthesis) in Peptostreptococcus russellii.
